Organism: Rhizobium album. Proteins placed by automatic annotation (unreviewed entries).

Sub-pathway: IMP from 5-formamido-1-(5-phospho-D-ribosyl)imidazole-4-carboxamide
Step 1 of 1: IMP cyclohydrolase (EC 3.5.4.10); phosphoribosylaminoimidazolecarboxamide formyltransferase (EC 2.1.2.3). Genes: purH (DEM27_29490, A0A2U2DHD3)
  IMP + H2O = 5-formamido-1-(5-phospho-D-ribosyl)imidazole-4-carboxamide [RHEA:18445]
  (6R)-10-formyltetrahydrofolate + 5-amino-1-(5-phospho-beta-D-ribosyl)imidazole-4-carboxamide = 5-formamido-1-(5-phospho-D-ribosyl)imidazole-4-carboxamide + (6S)-5,6,7,8-tetrahydrofolate [RHEA:22192]

Sub-pathway: N(1)-(5-phospho-D-ribosyl)glycinamide from 5-phospho-alpha-D-ribose 1-diphosphate
Step 1 of 2: amidophosphoribosyltransferase (EC 2.4.2.14). Genes: purF (DEM27_03710, A0A2U2DY86)
  5-phospho-beta-D-ribosylamine + L-glutamate + diphosphate = 5-phospho-alpha-D-ribose 1-diphosphate + L-glutamine + H2O [RHEA:14905]
Step 2 of 2: phosphoribosylamine--glycine ligase (EC 6.3.4.13). Genes: purD (DEM27_02140, A0A2U2DXR9)
  5-phospho-beta-D-ribosylamine + glycine + ATP = N(1)-(5-phospho-beta-D-ribosyl)glycinamide + ADP + phosphate + H(+) [RHEA:17453]

Sub-pathway: N(2)-formyl-N(1)-(5-phospho-D-ribosyl)glycinamide from N(1)-(5-phospho-D-ribosyl)glycinamide (10-formyl THF route)
Step 1 of 1: phosphoribosylglycinamide formyltransferase 1 (EC 2.1.2.2). Genes: purN (DEM27_03985, A0A2U2DYD2)
  N(1)-(5-phospho-beta-D-ribosyl)glycinamide + (6R)-10-formyltetrahydrofolate = N(2)-formyl-N(1)-(5-phospho-beta-D-ribosyl)glycinamide + (6S)-5,6,7,8-tetrahydrofolate + H(+) [RHEA:15053]

Sub-pathway: 5-amino-1-(5-phospho-D-ribosyl)imidazole from N(2)-formyl-N(1)-(5-phospho-D-ribosyl)glycinamide
Step 1 of 2: phosphoribosylformylglycinamidine synthase (EC 6.3.5.3). Genes: purS (DEM27_09200, A0A2U2DTC0), purL (DEM27_09240, A0A2U2DTC3)
  N(2)-formyl-N(1)-(5-phospho-beta-D-ribosyl)glycinamide + L-glutamine + ATP + H2O = 2-formamido-N(1)-(5-O-phospho-beta-D-ribosyl)acetamidine + L-glutamate + ADP + phosphate + H(+) [RHEA:17129]
Step 1 of 2: phosphoribosylformylglycinamidine synthase (EC 6.3.5.3); glutaminase (EC 3.5.1.2). Genes: purQ (DEM27_09210, A0A2U2DTA6)
  N(2)-formyl-N(1)-(5-phospho-beta-D-ribosyl)glycinamide + L-glutamine + ATP + H2O = 2-formamido-N(1)-(5-O-phospho-beta-D-ribosyl)acetamidine + L-glutamate + ADP + phosphate + H(+) [RHEA:17129]
  L-glutamine + H2O = L-glutamate + NH4(+) [RHEA:15889]
Step 2 of 2: phosphoribosylformylglycinamidine cyclo-ligase (EC 6.3.3.1). Genes: purM (DEM27_03990, A0A2U2DYR1)
  2-formamido-N(1)-(5-O-phospho-beta-D-ribosyl)acetamidine + ATP = 5-amino-1-(5-phospho-beta-D-ribosyl)imidazole + ADP + phosphate + H(+) [RHEA:23032]

Sub-pathway: 5-amino-1-(5-phospho-D-ribosyl)imidazole-4-carboxylate from 5-amino-1-(5-phospho-D-ribosyl)imidazole (N5-CAIR route)
Step 1 of 2: 5-(carboxyamino)imidazole ribonucleotide synthase (EC 6.3.4.18). Genes: purK (DEM27_06210, A0A2U2DVK6)
  5-amino-1-(5-phospho-beta-D-ribosyl)imidazole + hydrogencarbonate + ATP = 5-carboxyamino-1-(5-phospho-D-ribosyl)imidazole + ADP + phosphate + 2 H(+) [RHEA:19317]
Step 2 of 2: 5-(carboxyamino)imidazole ribonucleotide mutase (EC 5.4.99.18). Genes: purE (DEM27_06205, A0A2U2DWA8)
  5-carboxyamino-1-(5-phospho-D-ribosyl)imidazole + H(+) = 5-amino-1-(5-phospho-D-ribosyl)imidazole-4-carboxylate [RHEA:13193]

Sub-pathway: 5-amino-1-(5-phospho-D-ribosyl)imidazole-4-carboxamide from 5-amino-1-(5-phospho-D-ribosyl)imidazole-4-carboxylate
Step 1 of 2: phosphoribosylaminoimidazolesuccinocarboxamide synthase (EC 6.3.2.6). Genes: purC (DEM27_24955, A0A2U2DJL8), purC (DEM27_09195, A0A2U2DTE3)
  5-amino-1-(5-phospho-D-ribosyl)imidazole-4-carboxylate + L-aspartate + ATP = (2S)-2-[5-amino-1-(5-phospho-beta-D-ribosyl)imidazole-4-carboxamido]succinate + ADP + phosphate + 2 H(+) [RHEA:22628]
Step 2 of 2: adenylosuccinate lyase (EC 4.3.2.2). Genes: DEM27_09170 (A0A2U2DTC5)
  (2S)-2-[5-amino-1-(5-phospho-beta-D-ribosyl)imidazole-4-carboxamido]succinate = 5-amino-1-(5-phospho-beta-D-ribosyl)imidazole-4-carboxamide + fumarate [RHEA:23920]
  N(6)-(1,2-dicarboxyethyl)-AMP = fumarate + AMP [RHEA:16853]

Sub-pathway: formate from 10-formyl-5,6,7,8-tetrahydrofolate
Step 1 of 1: formyltetrahydrofolate deformylase (EC 3.5.1.10). Genes: purU (DEM27_13445, A0A2U2DQT8)
  (6R)-10-formyltetrahydrofolate + H2O = (6S)-5,6,7,8-tetrahydrofolate + formate + H(+) [RHEA:19833]

Pathway: IMP biosynthesis via de novo pathway (purine metabolism) in Rhizobium album.
